Organism: Corynebacterium marinum DSM 44953. Proteins placed by automatic annotation (unreviewed entries).

Sub-pathway: L-glutamate 5-semialdehyde from L-glutamate
Step 1 of 2: glutamate 5-kinase (EC 2.7.2.11). Genes: proB (B840_09500, A0A0B6TXQ2)
  L-glutamate + ATP = L-glutamyl 5-phosphate + ADP [RHEA:14877]
Step 2 of 2: glutamate-5-semialdehyde dehydrogenase (EC 1.2.1.41). Genes: proA (B840_09480, A0A0B6THR0)
  L-glutamate 5-semialdehyde + phosphate + NADP(+) = L-glutamyl 5-phosphate + NADPH + H(+) [RHEA:19541]

Sub-pathway: L-proline from L-glutamate 5-semialdehyde
Step 1 of 1: pyrroline-5-carboxylate reductase (EC 1.5.1.2). Genes: proC (B840_01510, A0A0B6TNW7)
  L-proline + NAD(+) = (S)-1-pyrroline-5-carboxylate + NADH + 2 H(+) [RHEA:14105]
  L-proline + NADP(+) = (S)-1-pyrroline-5-carboxylate + NADPH + 2 H(+) [RHEA:14109]

Pathway: L-proline biosynthesis (amino-acid biosynthesis) in Corynebacterium marinum DSM 44953.
